Canavanine biosynthesis

Organism: Oryza sativa Indica Group
Source: Plant Reactome R-OSI-1119444; GO: amino acid biosynthetic process (GO:0008652)

Inferred computationally, by protein orthology, from the curated rice pathway; names of forms and residue numbers follow that pathway's proteins.

Part of: Amino acid biosynthesis

Steps in order:

1. L-canaline+carbamoyl-phosphate->O-ureidohomoserine+phosphate
Reaction: L-canaline + CAP -> O-ureidohomoserine + Pi
Location: cytosol
Catalysed by: Ornithine carbamoyltransferase, ornithine carbamoyltransferase activity (EC 2.1.3.3)
Where:
  CAP = carbamoyl phosphate(2-)
  Ornithine carbamoyltransferase = any of BGIOSGA027368, BGIOSGA008886
Leads to: step 2

2. O-ureidohomoserine+L-aspartate+ATP->canavaninosuccinate+AMP+diphosphate
Reaction: O-ureidohomoserine + L-Asp + ATP -> canavaninosuccinate + AMP + PPi
Location: cytosol
Catalysed by: BGIOSGA037196, argininosuccinate synthase activity (EC 6.3.4.5)
Where:
  L-Asp = L-aspartate(1-)

Participating genes (3): BGIOSGA008886, BGIOSGA027368, BGIOSGA037196